MapMan bin: External stimuli response > pathogen
Species: Trochodendron aralioides
Database: MapMan bin assignment (PLAZA 5.0)
Identifier: 26.9
Parent bin: External stimuli response
Child terms with annotated genes: External stimuli response > pathogen > pattern-triggered immunity (PTI) network (26); External stimuli response > pathogen > effector-triggered immunity (ETI) network (36); External stimuli response > pathogen > defense mechanisms (39)

External stimuli response > pathogen > pattern-triggered immunity (PTI) network (26):
TAR623G0522 TAR633G2181 TAR381G0399 TAR623G0565 TAR629G1831 TAR371G0333 TAR628G1672 TAR624G1178 TAR636G2029 TAR381G0048 TAR624G0125 TAR376G0656 TAR376G0610 TAR633G0643 TAR622G0404 TAR376G0567 TAR365G0815 TAR625G0343 TAR628G1228 TAR629G1561 TAR623G0026 TAR381G1553 TAR636G1509 TAR629G0092 TAR636G1863
TAR371G1250

External stimuli response > pathogen > effector-triggered immunity (ETI) network (36):
- TAR626G1182
- TAR629G1442
- TAR629G3034
- TAR633G1727
- TAR629G1733
- TAR625G1159
- TAR628G0230
- TAR626G1859
- TAR626G1629
- TAR383G0775
- TAR636G0289
- TAR369G0006
- TAR622G1077
- TAR371G0085
- TAR626G1743
- TAR626G0982
- TAR374G0136
- TAR629G2752
- TAR371G0955
- TAR371G0120
- TAR371G0657
- TAR374G1152
- TAR626G1253
- TAR636G0045
- TAR371G0074
- TAR628G1397
- TAR629G1758
- TAR624G1052
- TAR624G0352
- TAR633G1428
- TAR633G2123
- TAR633G2519
- TAR625G0578
- TAR362G1062
- TAR371G0186
- TAR381G0813

External stimuli response > pathogen > defense mechanisms (39):
TAR362G0155, TAR365G0437, TAR369G0074, TAR369G0567, TAR371G0454, TAR371G1294, TAR374G0466, TAR381G1623, TAR383G0235, TAR383G0423, TAR383G0560, TAR383G1032, TAR623G0099, TAR623G0597, TAR623G0654, TAR623G1017, TAR623G1144, TAR623G1249, TAR624G0175, TAR624G1320, TAR625G0669, TAR625G0927, TAR625G1214, TAR625G1272, TAR626G0156,
TAR626G0253, TAR626G1775, TAR629G0947, TAR629G1005, TAR633G0018, TAR633G0395, TAR633G0725, TAR633G1036, TAR633G2455, TAR636G0650, TAR636G0914, TAR636G2382, TAR636G2627, TAR636G2927
